Pathway: Methane metabolism - Microcella daejeonensis
KEGG pathway mdb00680
Organism: Microcella daejeonensis (Prokaryotes > Bacteria > Actinomycetota > Microcella)
Genes are placed on KEGG's reference pathway by orthology. The organism may not use every step.
Class: Metabolism > Energy metabolism

[Serine biosynthesis, glycerate-3P => serine (module M00020, complete in this genome)]
1) 3-Phospho-D-glycerate => 3-Phosphonooxypyruvate. 3-Phospho-D-glycerate + NAD+ <=> 3-Phosphonooxypyruvate + NADH + H+ (R01513, EC 1.1.1.95). Catalysed by D-3-phosphoglycerate dehydrogenase / 2-oxoglutarate reductase: serA (OVN18_01865).
2) 3-Phosphonooxypyruvate => O-Phospho-L-serine. O-Phospho-L-serine + 2-Oxoglutarate <=> 3-Phosphonooxypyruvate + L-Glutamate (R04173, EC 2.6.1.52). Catalysed by phosphoserine aminotransferase: serC (OVN18_07265).
3) O-Phospho-L-serine => L-Serine. O-Phospho-L-serine + H2O <=> L-Serine + Orthophosphate (R00582, EC 3.1.3.3). Catalysed by phosphoserine phosphatase: serB (OVN18_12100).

[F420 biosynthesis, archaea (module M00378, partly present)]
1) 5-Amino-6-(1-D-ribitylamino)uracil => 5-Amino-5-(4-hydroxybenzyl)-6-(D-ribitylimino)-5,6-dihydrouracil. 5-Amino-6-(1-D-ribitylamino)uracil + L-Tyrosine + S-Adenosyl-L-methionine <=> 5-Amino-5-(4-hydroxybenzyl)-6-(D-ribitylimino)-5,6-dihydrouracil + Iminoglycine + L-Methionine + 5'-Deoxyadenosine (R12161, EC 2.5.1.147). Catalysed by FO synthase: OVN18_01215.
2) 5-Amino-5-(4-hydroxybenzyl)-6-(D-ribitylimino)-5,6-dihydrouracil => 7,8-Didemethyl-8-hydroxy-5-deazariboflavin. 5-Amino-5-(4-hydroxybenzyl)-6-(D-ribitylimino)-5,6-dihydrouracil + S-Adenosyl-L-methionine <=> 7,8-Didemethyl-8-hydroxy-5-deazariboflavin + Ammonia + L-Methionine + 5'-Deoxyadenosine (R12162, EC 4.3.1.32). Catalysed by FO synthase: OVN18_01215.
3) New starting compound: (2S)-2-Phospholactate => (2S)-Lactyl-2-diphospho-5'-guanosine. (2S)-2-Phospholactate + GTP <=> (2S)-Lactyl-2-diphospho-5'-guanosine + Diphosphate (R09397, EC 2.7.7.68). Catalysed by 2-phospho-L-lactate/phosphoenolpyruvate guanylyltransferase: cofC (OVN18_01225).
4) (2S)-Lactyl-2-diphospho-5'-guanosine + 7,8-Didemethyl-8-hydroxy-5-deazariboflavin => Coenzyme F420-0. 7,8-Didemethyl-8-hydroxy-5-deazariboflavin + (2S)-Lactyl-2-diphospho-5'-guanosine <=> Coenzyme F420-0 + GMP (R09398, EC 2.7.8.28). Catalysed by LPPG:FO 2-phospho-L-lactate transferase: cofD (OVN18_01210).
5) Coenzyme F420-0 => Coenzyme F420-1. Coenzyme F420-0 + GTP + L-Glutamate <=> Coenzyme F420-1 + GDP + Orthophosphate (R09399, EC 6.3.2.31). Catalysed by dehydro coenzyme F420 reductase / coenzyme F420-0:L-glutamate ligase / coenzyme F420-1:gamma-L-glutamate ligase: cofE (OVN18_01245).
6) Coenzyme F420-1 => Coenzyme F420. Coenzyme F420-1 + GTP + L-Glutamate <=> Coenzyme F420 + GDP + Orthophosphate (R09400, EC 6.3.2.34). Catalysed by dehydro coenzyme F420 reductase / coenzyme F420-0:L-glutamate ligase / coenzyme F420-1:gamma-L-glutamate ligase: cofE.

[Formaldehyde assimilation, ribulose monophosphate pathway (module M00345, partly present)]
1) D-Ribulose 5-phosphate + Formaldehyde => D-arabino-Hex-3-ulose 6-phosphate. Reaction R05338. No gene is listed for this step.
2) D-arabino-Hex-3-ulose 6-phosphate => D-Fructose 6-phosphate. Reaction R05339. No gene is listed for this step.
3) D-Fructose 6-phosphate => D-Fructose 1,6-bisphosphate. ATP + D-Fructose 6-phosphate <=> ADP + D-Fructose 1,6-bisphosphate (R00756, EC 2.7.1.11). Catalysed by 6-phosphofructokinase 2: OVN18_05655; ATP-dependent phosphofructokinase / diphosphate-dependent phosphofructokinase: OVN18_05235.
4) D-Fructose 1,6-bisphosphate <=> D-Glyceraldehyde 3-phosphate. D-Fructose 1,6-bisphosphate <=> Glycerone phosphate + D-Glyceraldehyde 3-phosphate (R01068, EC 4.1.2.13). Catalysed by fructose-bisphosphate aldolase, class II: fbaA (OVN18_08380).

[Further reactions]
Glycine => L-Serine. 5,10-Methylenetetrahydrofolate + Glycine + H2O <=> Tetrahydrofolate + L-Serine (R00945, EC 2.1.2.1). Catalysed by glycine hydroxymethyltransferase: OVN18_07035.
2-Phospho-D-glycerate <=> Phosphoenolpyruvate. 2-Phospho-D-glycerate <=> Phosphoenolpyruvate + H2O (R00658, EC 4.2.1.11). Catalysed by enolase 1/2/3: eno (OVN18_08205).
Acetate <=> Acetyl phosphate. ATP + Acetate <=> ADP + Acetyl phosphate (R00315, EC 2.7.2.1). Catalysed by acetate kinase: OVN18_03010.
Acetyl phosphate <=> Acetyl-CoA. Acetyl-CoA + Orthophosphate <=> CoA + Acetyl phosphate (R00230, EC 2.3.1.8). Catalysed by phosphate acetyltransferase: pta (OVN18_03015).
Acetate <=> Acetyl-CoA. ATP + Acetate + CoA <=> AMP + Diphosphate + Acetyl-CoA (R00235, EC 6.2.1.1). Catalysed by acetyl-CoA synthetase: OVN18_06115, acs (OVN18_07105).
D-Fructose 1,6-bisphosphate => D-Fructose 6-phosphate. D-Fructose 1,6-bisphosphate + H2O <=> D-Fructose 6-phosphate + Orthophosphate (R00762, EC 3.1.3.11). Catalysed by fructose-1,6-bisphosphatase II: glpX (OVN18_08405).
L-Serine => 5,10-Methylenetetrahydromethanopterin. L-Serine + 5,6,7,8-Tetrahydromethanopterin <=> 5,10-Methylenetetrahydromethanopterin + Glycine + H2O (R09099, EC 2.1.2.1). Catalysed by glycine hydroxymethyltransferase: OVN18_07035.
2-Phospho-D-glycerate <=> 3-Phospho-D-glycerate (R01518, EC 5.4.2.11). Catalysed by 2,3-bisphosphoglycerate-dependent phosphoglycerate mutase: OVN18_02765.
Phosphoenolpyruvate => Enolpyruvoyl-2-diphospho-5'-guanosine. Phosphoenolpyruvate + GTP <=> Enolpyruvoyl-2-diphospho-5'-guanosine + Diphosphate (R12646, EC 2.7.7.105). Catalysed by 2-phospho-L-lactate/phosphoenolpyruvate guanylyltransferase: cofC.
Enolpyruvoyl-2-diphospho-5'-guanosine + 7,8-Didemethyl-8-hydroxy-5-deazariboflavin => Dehydro coenzyme F420-0. Enolpyruvoyl-2-diphospho-5'-guanosine + 7,8-Didemethyl-8-hydroxy-5-deazariboflavin <=> GMP + Dehydro coenzyme F420-0 (R12648, EC 2.7.8.28). Catalysed by LPPG:FO 2-phospho-L-lactate transferase: cofD.
Dehydro coenzyme F420-0 => Coenzyme F420-0. Coenzyme F420-0 + FMN <=> Dehydro coenzyme F420-0 + Reduced FMN (R12720, EC 1.3.8.17). Catalysed by dehydro coenzyme F420 reductase / coenzyme F420-0:L-glutamate ligase / coenzyme F420-1:gamma-L-glutamate ligase: cofE.
5,6,7,8-Tetrahydromethanopterin + Formaldehyde => 5,10-Methylenetetrahydromethanopterin. 5,6,7,8-Tetrahydromethanopterin + Formaldehyde <=> 5,10-Methylenetetrahydromethanopterin + H2O (R08058, EC 4.2.1.147). Catalysed by 5,6,7,8-tetrahydromethanopterin hydro-lyase: fae (OVN18_04980).

[Modules complete in this genome]
Serine biosynthesis, glycerate-3P => serine (M00020)
